Organism: Sus scrofa
Source: Rat Genome Database Pathway Ontology annotations
Evidence codes: ISO sequence orthology

Genes annotated directly (2):
- TOP2A (DNA topoisomerase II alpha): ISO PMID:25895646
- TOP2B (DNA topoisomerase II beta): ISO PMID:25895646

Pathway: doxorubicin pharmacodynamics pathway
The pathway of doxorubicin-target interaction and of the biochemical or physiological responses to drug. Doxorubicin is used as a chemotherapeutic agent for the treatment of many cancers. Its use is restricted by the serious cardiotoxic effects it exerts. Genetic variations can cause differences in the response of the organism to the drug.
Identifier: PW:0001566
Parent terms: is a doxorubicin drug pathway
